Proline biosynthesis in Coxiella burnetii Dugway 5J108-111

Genome GCF_000017105.1 (Gammaproteobacteria); 2 of 4 orthologous groups present.

- ProC, Pyrroline-5-carboxylate reductase (COG0345; EC 1.5.1.2): CBUD_RS10895 (WP_005769923.1, 274 aa)
  (1) L-proline + NAD(+) = (S)-1-pyrroline-5-carboxylate + NADH + 2 H(+). (2) L-proline + NADP(+) = (S)-1-pyrroline-5-carboxylate + NADPH + 2 H(+)
- OCDMu, Ornithine cyclodeaminase (COG2423; EC 4.3.1.12): CBUD_RS01380 (WP_010958398.1, 336 aa), CBUD_RS08555 (WP_043880944.1, 319 aa)
  L-ornithine = L-proline + NH4(+)
Not found in this genome: ProB (COG0263), ProA (COG0014)
